One subsystem of EMBL GEMs Halomonas daqiaonensis CGMCC 1 9150, a genome-scale metabolic model of Halomonas daqiaonensis CGMCC 1 9150: 88 reactions and 59 genes.
The model file names no subsystems; reactions are grouped by the subsystem or pathway that their identifiers have in BiGG, VMH, KEGG or MetaCyc, so a group may be only a fragment of its pathway.

reaction | equation | compartment | EC | gene rule | PMID
Adenylate kinase | AMP + ATP <-> 2 ADP | cytosol | 2.7.4.3 | WP_089712120.1 | -
Adentylate kinase (GTP) | AMP + GTP <-> ADP + GDP | cytosol | 2.7.4.4 | WP_089712120.1 | -
Adenylate cyclase | ATP -> CAMP + Diphosphate | cytosol | 4.6.1.1 | - | -
3',5'-cyclic-nucleotide phosphodiesterase | CAMP + H2O -> AMP + H+ | cytosol | 3.1.4.53 | WP_089711736.1 or WP_089714920.1 | -
Ap4A synthetase | 2 ATP + H+ -> P1,P4-Bis(5'-adenosyl) tetraphosphate + Diphosphate | cytosol | 2.7.7 | WP_089712847.1 | -
Ap4A hydrolase | P1,P4-Bis(5'-adenosyl) tetraphosphate + H2O -> 2 ADP + 2 H+ | cytosol | 3.6.1.41 | WP_089712271.1 | -
ATP amine hydrolysis (spontaneous) | ATP + H+ + H2O -> ITP + Ammonium | cytosol | 3.5.4.18 | none (spontaneous) | -
Adentylate kinase (ITP) | AMP + ITP <-> ADP + IDP | cytosol | - | WP_089712120.1 | -
Nucleoside-triphosphatase (ITP) | H2O + ITP -> H+ + IDP + Phosphate | cytosol | 3.6.1.5 | WP_089714835.1 | -
Nucleoside triphosphate pyrophosphorylase (itp) | H2O + ITP -> H+ + IMP + Diphosphate | cytosol | 3.6.1.8 | WP_089712643.1 | -
5'-nucleotidase (IMP) | H2O + IMP -> Inosine + Phosphate | cytosol | 3.1.3.5 | WP_089711795.1 | -
Inosine hydrolase | H2O + Inosine -> Hypoxanthine + D-Ribose | cytosol | 3.2.2.8 | WP_089709719.1 | -
Hypoxanthine dehydrogenase | H2O + Hypoxanthine + NAD+ -> H+ + NADH + Xanthine | cytosol | 1.17.1.4 | WP_089713948.1 or (WP_089709792.1 and WP_089709866.1) | -
Purine-nucleoside phosphorylase (Xanthosine) | Phosphate + Xanthosine <-> Alpha-D-Ribose 1-phosphate + Xanthine | cytosol | 2.4.2.1 | WP_089715316.1 | -
Purine-nucleoside phosphorylase (Adenosine) | Adenosine + Phosphate <-> Adenine + Alpha-D-Ribose 1-phosphate | cytosol | 2.4.2.1 | WP_089715316.1 | -
Adenine phosphoribosyltransferase | Adenine + 5-Phospho-alpha-D-ribose 1-diphosphate -> AMP + Diphosphate | cytosol | 2.4.2.8 | WP_089710007.1 | -
Purine-nucleoside phosphorylase (Deoxyadenosine) | Deoxyadenosine + Phosphate <-> 2-Deoxy-D-ribose 1-phosphate + Adenine | cytosol | 2.4.2.1 | WP_089715316.1 | -
Deoxyuridine phosphorylase | Deoxyuridine + Phosphate <-> 2-Deoxy-D-ribose 1-phosphate + Uracil | cytosol | 2.4.2.4 | WP_089715311.1 or WP_089715316.1 | -
Purine-nucleoside phosphorylase (Deoxyguanosine) | Deoxyguanosine + Phosphate <-> 2-Deoxy-D-ribose 1-phosphate + Guanine | cytosol | 2.4.2.4 | WP_089715316.1 | -
Purine-nucleoside phosphorylase (Deoxyinosine) | Deoxyinosine + Phosphate <-> 2-Deoxy-D-ribose 1-phosphate + Hypoxanthine | cytosol | 2.4.2.4 | WP_089715316.1 | -
Thymidine phosphorylase | Phosphate + Thymidine <-> 2-Deoxy-D-ribose 1-phosphate + Thymine | cytosol | 2.4.2.4 | WP_089715311.1 | -
Hypoxanthine phosphoribosyltransferase (Hypoxanthine) | Hypoxanthine + 5-Phospho-alpha-D-ribose 1-diphosphate -> IMP + Diphosphate | cytosol | 2.4.2.8 | WP_089709832.1 or WP_089710005.1 | -
Purine-nucleoside phosphorylase (Inosine) | Inosine + Phosphate <-> Hypoxanthine + Alpha-D-Ribose 1-phosphate | cytosol | 2.4.2.15 | WP_089715316.1 | -
Purine-nucleoside phosphorylase (Guanosine) | Guanosine + Phosphate <-> Guanine + Alpha-D-Ribose 1-phosphate | cytosol | 2.4.2.15 | WP_089715316.1 | -
Guanine deaminase | Guanine + H+ + H2O -> Ammonium + Xanthine | cytosol | 3.5.4.3 | WP_089709794.1 or WP_089711323.1 | -
Xanthine dehydrogenase | H2O + NAD+ + Xanthine -> H+ + NADH + Urate | cytosol | 1.17.1.4 | WP_089713948.1 or (WP_089709792.1 and WP_089709866.1) | -
Xanthine phosphoribosyltransferase | 5-Phospho-alpha-D-ribose 1-diphosphate + Xanthine -> Diphosphate + Xanthosine 5'-phosphate | cytosol | 2.4.2.8 | WP_089710005.1 | -
5'-nucleotidase (XMP) | H2O + Xanthosine 5'-phosphate -> Phosphate + Xanthosine | cytosol | 3.1.3.5 | WP_089711795.1 | -
Xanthosine hydrolase | H2O + Xanthosine -> D-Ribose + Xanthine | cytosol | 3.2.2.1 | WP_089709719.1 | -
Guanine phosphoribosyltransferase | Guanine + 5-Phospho-alpha-D-ribose 1-diphosphate -> GMP + Diphosphate | cytosol | 2.4.2.8 | WP_089709832.1 or WP_089710005.1 or WP_089710007.1 | -
Guanylate kinase (GMP:ATP) | ATP + GMP <-> ADP + GDP | cytosol | 2.7.4.8 | WP_089712553.1 | -
5'-nucleotidase (GMP) | GMP + H2O -> Guanosine + Phosphate | cytosol | 3.1.3.5 | WP_089711795.1 | -
Uracil phosphoribosyltransferase | 5-Phospho-alpha-D-ribose 1-diphosphate + Uracil -> Diphosphate + UMP | cytosol | 2.4.2.9 | WP_089710001.1 | -
5'-nucleotidase (UMP) | H2O + UMP -> Phosphate + Uridine | cytosol | 3.1.3.5 | WP_089711712.1 or WP_089711795.1 or WP_089713795.1 | -
UMP kinase | ATP + UMP <-> ADP + UDP | cytosol | 2.7.4.4 | WP_089709841.1 or WP_089712780.1 | -
Cytosine deaminase | Cytosine + H+ + H2O -> Ammonium + Uracil | cytosol | 3.5.4.1 | WP_089712307.1 or WP_089715113.1 | -
Cytidylate kinase (CMP) | ATP + CMP <-> ADP + CDP | cytosol | 2.7.4.25 | WP_089709841.1 | -
Nucleoside-diphosphate kinase (ATP:CDP) | ATP + CDP <-> ADP + CTP | cytosol | 2.7.4.6 | WP_089712120.1 or WP_089713414.1 | -
Nucleoside-triphosphatase (CTP) | CTP + H2O -> CDP + H+ + Phosphate | cytosol | 3.6.1.5 | WP_089714835.1 | -
Ribonucleoside-diphosphate reductase (CDP) | CDP + Reduced thioredoxin -> DCDP + H2O + Oxidized thioredoxin | cytosol | 1.17.4.1 | WP_089710931.1 or WP_089715698.1 or (WP_089713617.1 and WP_089713619.1) | -
Cytidylate kinase (dCMP) | ATP + DCMP <-> ADP + DCDP | cytosol | 2.7.4.25 | WP_089709841.1 | -
Nucleoside-diphosphate kinase (ATP:dCDP) | ATP + DCDP <-> ADP + DCTP | cytosol | 2.7.4.6 | WP_089712120.1 or WP_089713414.1 | -
DCTP deaminase | DCTP + H+ + H2O -> DUTP + Ammonium | cytosol | 3.5.4.13 | WP_089710049.1 | -
DUTP diphosphatase | DUTP + H2O -> DUMP + H+ + Diphosphate | cytosol | 3.6.1.23 | WP_089712825.1 | -
5'-nucleotidase (dUMP) | DUMP + H2O -> Deoxyuridine + Phosphate | cytosol | 3.1.3.89 | WP_089711712.1 or WP_089711795.1 or WP_089713795.1 | -
Thymidylate synthase | DUMP + 5,10-Methylenetetrahydrofolate -> 7,8-Dihydrofolate + DTMP | cytosol | 2.1.1.45 | WP_089711915.1 | -
DTMP kinase | ATP + DTMP <-> ADP + DTDP | cytosol | 2.7.4.9 | WP_089710628.1 | -
Nucleoside-diphosphate kinase (ATP:dTDP) | ATP + DTDP <-> ADP + DTTP | cytosol | 2.7.4.6 | WP_089712120.1 or WP_089713414.1 | -
Nucleoside triphosphate pyrophosphorylase (dttp) | DTTP + H2O -> DTMP + H+ + Diphosphate | cytosol | 3.6.1.19 | WP_089710694.1 | -
5'-nucleotidase (dTMP) | DTMP + H2O -> Phosphate + Thymidine | cytosol | 3.1.3.89 | WP_089711712.1 or WP_089711795.1 or WP_089713795.1 | -
Nucleoside-diphosphate kinase (ATP:dUDP) | ATP + DUDP <-> ADP + DUTP | cytosol | 2.7.4.6 | WP_089712120.1 or WP_089713414.1 | -
Nucleoside triphosphate pyrophosphorylase (dctp) | DCTP + H2O -> DCMP + H+ + Diphosphate | cytosol | 3.6.1.65 | WP_089710577.1 or WP_089710694.1 | -
5'-nucleotidase (dCMP) | DCMP + H2O -> Deoxycytidine + Phosphate | cytosol | 3.1.3.89 | WP_089711795.1 | -
Deoxycytidine deaminase | Deoxycytidine + H+ + H2O -> Deoxyuridine + Ammonium | cytosol | 3.5.4.5 | WP_089715318.1 | -
Nucleoside triphosphate pyrophosphorylase (ctp) | CTP + H2O -> CMP + H+ + Diphosphate | cytosol | 3.6.1.8 | WP_089710577.1 or WP_089710694.1 | -
Diguanylate cyclase | 2 GTP -> 2 Diphosphate + Cyclic diguanosine monophosphate | cytosol | - | WP_089710147.1 or WP_089710327.1 or WP_089710561.1 or WP_089711170.1 or WP_089713256.1 or WP_089713355.1 or WP_089713363.1 or WP_089713386.1 or WP_089714519.1 or WP_089714929.1 or WP_089715473.1 or WP_089715853.1 or WP_089715934.1 | -
GTP amine hydrolysis (spontaneous) | GTP + H+ + H2O -> Ammonium + XTP | cytosol | - | none (spontaneous) | -
Nucleoside triphosphate pyrophosphorylase (xtp) | H2O + XTP -> H+ + Diphosphate + Xanthosine 5'-phosphate | cytosol | 3.6.1.66 | WP_089712643.1 | -
Linear diguanylate phosphodiesterase | H2O + 5-Phosphoguanylyl(3->5)guanosine -> 2 GMP + H+ | cytosol | - | - | -
Malonic semialdehyde reductase | H+ + Malonate semialdehyde + NADPH -> 3-Hydroxypropanoate + NADP+ | cytosol | 1.1.1.298 | WP_089714570.1 or WP_089715028.1 | -
Nucleoside-diphosphate kinase (ATP:GDP) | ATP + GDP <-> ADP + GTP | cytosol | 2.7.4.6 | WP_089712120.1 or WP_089713414.1 | -
Nucleoside-diphosphate kinase (ATP:UDP) | ATP + UDP <-> ADP + UTP | cytosol | 2.7.4.6 | WP_089712120.1 or WP_089713414.1 | -
Nucleoside triphosphate pyrophosphorylase (utp) | H2O + UTP -> H+ + Diphosphate + UMP | cytosol | 3.6.1.8 | WP_089710694.1 | -
Nicotinate-nucleotide adenylyltransferase | ATP + H+ + Nicotinate D-ribonucleotide <-> Deamino-NAD+ + Diphosphate | cytosol | 2.7.7.18 | WP_089709723.1 or WP_089711245.1 | -
5'-nucleotidase (CMP) | CMP + H2O -> Cytidine + Phosphate | cytosol | 3.1.3.91 | WP_089711795.1 | -
Cytidine deaminase | Cytidine + H+ + H2O -> Ammonium + Uridine | cytosol | 3.5.4.5 | WP_089715318.1 | -
5'-nucleotidase (AMP) | AMP + H2O -> Adenosine + Phosphate | cytosol | 3.1.3.5 | WP_089711795.1 | -
Adenosine deaminase | Adenosine + H+ + H2O -> Inosine + Ammonium | cytosol | 3.5.4.4 | WP_089709797.1 | -
Adenosine kinase | Adenosine + ATP -> ADP + AMP + H+ | cytosol | 2.7.1.74 | WP_089712120.1 | -
Nucleoside-triphosphatase (GTP) | GTP + H2O -> GDP + H+ + Phosphate | cytosol | 3.6.5.6 | WP_089714835.1 | -
Nucleoside triphosphate pyrophosphorylase (gtp) | GTP + H2O -> GMP + H+ + Diphosphate | cytosol | 3.6.1.8 | WP_089710577.1 or WP_089710694.1 | -
Nucleoside triphosphate pyrophosphorylase (atp) | ATP + H2O -> AMP + H+ + Diphosphate | cytosol | 3.6.1.8 | WP_089710694.1 | -
Ribonucleoside-diphosphate reductase (ADP) | ADP + Reduced thioredoxin -> DADP + H2O + Oxidized thioredoxin | cytosol | 1.17.4.1 | WP_089710931.1 or WP_089715698.1 or (WP_089713617.1 and WP_089713619.1) | -
Deoxyadenylate kinase | ATP + DAMP <-> ADP + DADP | cytosol | 2.7.4.3 | WP_089712120.1 or WP_089712274.1 | -
Nucleoside-diphosphate kinase (ATP:dADP) | ATP + DADP <-> ADP + DATP | cytosol | 2.7.4.6 | WP_089712120.1 or WP_089713414.1 | -
DATP amine hydrolysis (spontaneous) | DATP + H+ + H2O -> DITP + Ammonium | cytosol | - | none (spontaneous) | -
Nucleoside triphosphate pyrophosphorylase (ditp) | DITP + H2O -> DIMP + H+ + Diphosphate | cytosol | 3.6.1.66 | WP_089712643.1 | -
5'-nucleotidase (dIMP) | DIMP + H2O -> Deoxyinosine + Phosphate | cytosol | - | WP_089711795.1 | -
Nucleoside triphosphate pyrophosphorylase (datp) | DATP + H2O -> DAMP + H+ + Diphosphate | cytosol | 3.6.1.19 | WP_089710694.1 | -
5'-nucleotidase (dAMP) | DAMP + H2O -> Deoxyadenosine + Phosphate | cytosol | 3.1.3.89 | WP_089711795.1 | -
Deoxyadenosine deaminase | Deoxyadenosine + H+ + H2O -> Deoxyinosine + Ammonium | cytosol | 3.5.4.4 | WP_089709797.1 | -
Ribonucleoside-diphosphate reductase (GDP) | GDP + Reduced thioredoxin -> DGDP + H2O + Oxidized thioredoxin | cytosol | 1.17.4.1 | WP_089710931.1 or WP_089715698.1 or (WP_089713617.1 and WP_089713619.1) | -
Deoxyguanylate kinase (dGMP:ATP) | ATP + DGMP <-> ADP + DGDP | cytosol | 2.7.4.8 | WP_089712553.1 | -
Nucleoside-diphosphate kinase (ATP:dGDP) | ATP + DGDP <-> ADP + DGTP | cytosol | 2.7.4.6 | WP_089712120.1 or WP_089713414.1 | -
Nucleoside triphosphate pyrophosphorylase (dgtp) | DGTP + H2O -> DGMP + H+ + Diphosphate | cytosol | 3.6.1.19 | WP_089710577.1 or WP_089710694.1 | -
5'-nucleotidase (dGMP) | DGMP + H2O -> Deoxyguanosine + Phosphate | cytosol | 3.1.3.89 | WP_089711795.1 | -
Nucleoside triphosphate tripolyhydrolase | DGTP + H2O -> Deoxyguanosine + Inorganic triphosphate | cytosol | 3.1.5.1 | WP_089711111.1 | -
Ribonucleoside-diphosphate reductase (UDP) | Reduced thioredoxin + UDP -> DUDP + H2O + Oxidized thioredoxin | cytosol | 1.17.4.1 | WP_089710931.1 or WP_089715698.1 or (WP_089713617.1 and WP_089713619.1) | -

Genes: WP_089709797.1, WP_089712120.1, WP_089710007.1, WP_089712271.1, WP_089712847.1, WP_089712307.1, WP_089715113.1, WP_089715318.1, WP_089709841.1, WP_089712274.1, WP_089710049.1, WP_089712553.1, WP_089710147.1, WP_089710327.1, WP_089710561.1, WP_089711170.1, WP_089713256.1, WP_089713355.1, WP_089713363.1, WP_089713386.1, WP_089714519.1, WP_089714929.1, WP_089715473.1, WP_089715853.1, WP_089715934.1, WP_089710628.1, WP_089715311.1, WP_089715316.1, WP_089712825.1, WP_089709794.1, WP_089711323.1, WP_089709832.1, WP_089710005.1, WP_089713948.1, WP_089709792.1, WP_089709866.1, WP_089709719.1, WP_089714570.1, WP_089715028.1, WP_089713414.1, WP_089709723.1, WP_089711245.1, WP_089711712.1, WP_089711795.1, WP_089713795.1, WP_089714835.1, WP_089710577.1, WP_089710694.1, WP_089712643.1, WP_089711111.1, WP_089711736.1, WP_089714920.1, WP_089710931.1, WP_089715698.1, WP_089713617.1, WP_089713619.1, WP_089711915.1, WP_089712780.1, WP_089710001.1

Subsystem: Nucleotide Salvage Pathway